Neuroactive ligand signaling - Portunus trituberculatus (swimming crab)
KEGG pathway ptru04082
Organism: Portunus trituberculatus (swimming crab) (Eukaryotes > Animals > other Arthropods > Crustaceans)
Derived from the reference map by orthology, which does not show that the pathway is active here.
Class: Environmental Information Processing > Signaling molecules and interaction

Interactions and regulation (reference wiring, genes placed by orthology)
- L-Glutamate is linked to 123502556 [GRM5], mGluR group (mGluR, 123505331 [GRM2], 123498824 [GRM3], 123519757 [GRM8]), Nmdar1 group (Nmdar1, 123519070 [GRIN3A], 123505503 [GRIN1], 123501110 [GRIN2B], 123503083 [GRIN2B], 123505526 [GRIN2B]), 123498607 [GRIA1]/123514898 [GRIA1]/123502760 [GRIA3], 123507394 [GRIK4] group (123507394 [GRIK4], 123508376 [GRIK4], 123520582 [GRIK4], 123498187 [GRIK5], 123501830 [GRIK5]) and Eaat1/123504110 [SLC1A2]/123507509 [SLC1A2] (relation type not given).
- 123502556 [GRM5] activates Galphaq and Galphas.
- Galphaq activates Plc21C/norpA.
- Plc21C/norpA is linked to 123511918 [PRKCA] via Diacylglycerol.
- Galphas activates Adcy8 group (Adcy8, Ac13E, 123510504 [ADCY1], 123501259 [ADCY2], 123519945 [ADCY2], 123503561 [ADCY3], 123511448 [ADCY5]).
- Adcy8 group is linked to Pka-C1 via 3',5'-Cyclic AMP.
- mGluR group activates Gbeta5 group (Gbeta5, Galphai, Galphao, Gbeta13F).
- Gbeta5 group inhibits Ac13E group (Adcy8, Ac13E, 123510504 [ADCY1], 123501259 [ADCY2], 123519945 [ADCY2], 123503561 [ADCY3], 123511448 [ADCY5], 123502754 [GABRR], 123502873 [GABRR], 123512671 [GABRR]).
- Calcium cation/Sodium cation is linked to Nmdar1 group (relation type not given).
- Sodium cation is linked to 123498607 [GRIA1]/123514898 [GRIA1]/123502760 [GRIA3] (relation type not given).
- L-Adrenaline/L-Noradrenaline is linked to 123499912 [ADRA1D] group (123499912 [ADRA1D], 123506501 [ADRA1B], 123510212 [ADRA1B], 123516531 [ADRA1B], 123510133 [ADRA1A]), 123517432 [ADRB1]/123498785 [ADRB2] and 123513730 [SLC6A2] (relation type not given).
- 123499912 [ADRA1D] group activates Galphaq.
- 123517432 [ADRB1]/123498785 [ADRB2] activates Galphas.
- Gbeta5 group inhibits Adcy8 group.
- L-Adrenaline/L-Noradrenaline is linked to 123506621 [SLC18A1_2]/123513518 [SLC18A1_2] (relation type not given).
- Sodium cation/Calcium cation is linked to 123507394 [GRIK4] group (relation type not given).
- L-Glutamate is linked to 123515435 [SLC17A6_7_8] (relation type not given).
- Histamine is linked to 123500075 [HRH1] (relation type not given).
- 123500075 [HRH1] activates Galphaq.
- Histamine is linked to 123506621 [SLC18A1_2]/123513518 [SLC18A1_2] (relation type not given).
- 4-Aminobutanoate is linked to GABA-B-R1/GABA-B-R2, Rdl group (Rdl, 123502754 [GABRR], 123502873 [GABRR], 123512671 [GABRR], 123500171 [GABRA], 123511563 [GABRA], 123513173 [GABRA], 123520280 [GABRA], 123500169 [GABRB], 123508536 [GABRB], 123508609 [GABRB], 123508939 [GABRB], 123520278 [GABRB], 123508708 [GABRD], 123499598 [GABRG]) and Gat (relation type not given).
- GABA-B-R1/GABA-B-R2 activates Gbeta5 group.
- Glycine is linked to 123505819 [GLRA1] group (123505819 [GLRA1], 123509455 [GLRA1], 123511912 [GLRA1], 123504883 [GLRB], 123511457 [GLRB], 123515890 [GLRB], 123503192 [GLRA3], 123515136 [GLRA3], 123517614 [GLRA3]) and 123499126 [SLC6A5_9] group (123499126 [SLC6A5_9], 123508356 [SLC6A5_9], 123509385 [SLC6A5_9], 123511439 [SLC6A5_9], 123515126 [SLC6A5_9], 123515418 [SLC6A5_9], 123515506 [SLC6A5_9], 123515507 [SLC6A5_9], 123515639 [SLC6A5_9], 123515679 [SLC6A5_9], 123515984 [SLC6A5_9], 123516973 [SLC6A5_9], 123517566 [SLC6A5_9], 123517647 [SLC6A5_9], 123517742 [SLC6A5_9], 123519300 [SLC6A5_9], 123520694 [SLC6A5_9]) (relation type not given).
- Cl- is linked to 123505819 [GLRA1] group (relation type not given).
- 4-Aminobutanoate is linked to VGAT group (VGAT, 123512642 [SLC32A], 123512674 [SLC32A], 123512714 [SLC32A], 123520274 [SLC32A]) (relation type not given).
- Acetylcholine is linked to mAChR-A/mAChR-B/123502782 [CHRM1] and 123505185 [CHRNA7] (relation type not given).
- mAChR-A/mAChR-B/123502782 [CHRM1] activates Galphaq.
- Glycine is linked to VGAT group (relation type not given).
- ATP is linked to 123499980 [ADORA1] (relation type not given).
- 123499980 [ADORA1] activates Galphas.
- Adenosine is linked to AdoR (relation type not given).
- AdoR activates Gbeta5 group.
- 123515552 [ACHE] is linked to ChAT via Choline.
- ChAT is linked to VAChT via Acetylcholine.
- Sodium cation/Calcium cation is linked to 123505185 [CHRNA7] (relation type not given).
- Dopamine is linked to 123503230 [DRD1], Dop2R and DAT (relation type not given).
- 123503230 [DRD1] activates Galphaq.
- Dop2R activates Gbeta5 group.
- Gbeta5 group inhibits 123511448 [ADCY5].
- Galphas/123510218 [GNAL] activates 123511448 [ADCY5].
- 123511448 [ADCY5] is linked to Pka-C1 via 3',5'-Cyclic AMP.
- Dopamine is linked to 123506621 [SLC18A1_2]/123513518 [SLC18A1_2] (relation type not given).
- 123514637 [OPRK1]/123508583 [OPRL1] activates Gbeta5 group.
- Serotonin is linked to 5-HT2A/5-HT2B, 123503247 [HTR4]/123514651 [HTR7], 123501576 [HTR1]/123515238 [HTR1] and 123498062 [SLC6A4] (relation type not given).
- 123501576 [HTR1]/123515238 [HTR1] activates Gbeta5 group.
- 123503247 [HTR4]/123514651 [HTR7] activates Galphas.
- 5-HT2A/5-HT2B activates Galphaq.
- 123509877 [TACR3] group (123509877 [TACR3], 123513655 [TACR3], 123513665 [TACR3], 123517960 [TACR3], 123519579 [TACR3]) activates Galphaq.
- Serotonin is linked to 123506621 [SLC18A1_2]/123513518 [SLC18A1_2] (relation type not given).

Genes
- 123502556: metabotropic glutamate receptor 5-like isoform X1 [K04604]
- Galphaq (123515826): guanine nucleotide-binding protein G(q) subunit alpha isoform X1 [K04634]
- Plc21C (123503811): 1-phosphatidylinositol 4,5-bisphosphate phosphodiesterase classes I and II-like isoform X1 [K05858; EC 3.1.4.11]
- norpA (123509324): LOW QUALITY PROTEIN: 1-phosphatidylinositol 4,5-bisphosphate phosphodiesterase-like [K05858; EC 3.1.4.11]
- 123511918: LOW QUALITY PROTEIN: protein kinase C, brain isozyme-like [K02677; EC 2.7.11.13]
- Galphas (123499470): guanine nucleotide-binding protein G(s) subunit alpha [K04632]
- 123510504: Ca(2+)/calmodulin-responsive adenylate cyclase-like isoform X1 [K08041; EC 4.6.1.1]
- 123501259: adenylate cyclase type 2-like isoform X1 [K08042; EC 4.6.1.1]
- 123519945: adenylate cyclase type 2-like isoform X1 [K08042; EC 4.6.1.1]
- 123503561: adenylate cyclase type 3-like [K08043; EC 4.6.1.1]
- 123511448: LOW QUALITY PROTEIN: adenylate cyclase type 6-like [K08045; EC 4.6.1.1]
- Adcy8 (123515821): adenylyl cyclase 78C-like isoform X1 [K08048; EC 4.6.1.1]
- Ac13E (123506767): adenylate cyclase type 9-like isoform X1 [K08049; EC 4.6.1.1]
- Pka-C1 (123507929): cAMP-dependent protein kinase catalytic subunit 1 isoform X1 [K04345; EC 2.7.11.11]
- 123505331: metabotropic glutamate receptor 6-like [K04605]
- 123498824: metabotropic glutamate receptor 3-like [K04606]
- mGluR (123502668): metabotropic glutamate receptor-like isoform X1 [K04606]
- 123519757: metabotropic glutamate receptor 8-like [K04610]
- Galphai (123516515): guanine nucleotide-binding protein G(i) subunit alpha [K04630]
- Galphao (123518832): guanine nucleotide-binding protein G(o) subunit alpha isoform X1 [K04534]
- Gbeta13F (123505860): guanine nucleotide-binding protein G(I)/G(S)/G(T) subunit beta-1 [K04536]
- Gbeta5 (123518532): guanine nucleotide-binding protein subunit beta-5-like [K04539]
- Nmdar1 (123498597): glutamate [NMDA] receptor subunit 1-like isoform X1 [K05208]
- 123505503: glutamate [NMDA] receptor subunit 1-like isoform X1 [K05208]
- 123501110: glutamate receptor ionotropic, NMDA 2B-like isoform X1 [K05210]
- 123503083: LOW QUALITY PROTEIN: glutamate receptor ionotropic, NMDA 2B-like [K05210]
- 123505526: glutamate receptor ionotropic, NMDA 2B-like isoform X1 [K05210]
- 123519070: uncharacterized protein LOC123519070 [K05213]
- 123498607: glutamate receptor 1-like [K05197]
- 123514898: probable glutamate receptor [K05197]
- 123502760: glutamate receptor 1-like isoform X1 [K05199]
- 123507394: LOW QUALITY PROTEIN: glutamate receptor ionotropic, kainate 5-like [K05204]
- 123508376: uncharacterized protein LOC123508376 [K05204]
- 123520582: uncharacterized protein LOC123520582 [K05204]
- 123498187: uncharacterized protein LOC123498187 [K05205]
- 123501830: ionotropic receptor 93a-like [K05205]
- Eaat1 (123499163): excitatory amino acid transporter 3-like isoform X1 [K05612]
- 123504110: excitatory amino acid transporter-like isoform X1 [K05613]
- 123507509: excitatory amino acid transporter-like isoform X1 [K05613]
- 123515435: vesicular glutamate transporter 1-like [K12302]
- GABA-B-R1 (123502739): gamma-aminobutyric acid type B receptor subunit 1-like isoform X1 [K04615]
- GABA-B-R2 (123509220): gamma-aminobutyric acid type B receptor subunit 2-like [K04615]
- 123500171: gamma-aminobutyric acid receptor subunit alpha-6-like isoform X1 [K05175]
- 123511563: gamma-aminobutyric acid receptor alpha-like [K05175]
- 123513173: gamma-aminobutyric acid receptor subunit alpha-5-like [K05175]
- 123520280: gamma-aminobutyric acid receptor subunit alpha-2-like [K05175]
- 123500169: gamma-aminobutyric acid receptor subunit beta-like [K05181]
- Rdl (123502697): gamma-aminobutyric acid receptor subunit beta-like isoform X1 [K05181]
- 123508536: uncharacterized protein LOC123508536 [K05181]
- 123508609: ligand-gated ion channel 50-like [K05181]
- 123508939: glutamate-gated chloride channel subunit beta-like [K05181]
- 123520278: gamma-aminobutyric acid receptor subunit rho-3-like [K05181]
- 123508708: uncharacterized protein LOC123508708 isoform X1 [K05184]
- 123499598: glycine receptor subunit alpha-2-like isoform X1 [K05186]
- 123502754: LOW QUALITY PROTEIN: uncharacterized protein LOC123502754 [K05190]
- 123502873: uncharacterized protein LOC123502873 [K05190]
- 123512671: glycine receptor subunit alpha-2-like [K05190]
- Gat (123513336): sodium- and chloride-dependent GABA transporter 1-like [K05034]
- VGAT (123505575): LOW QUALITY PROTEIN: vesicular inhibitory amino acid transporter-like [K15015]
- 123512642: amino acid transporter AVT1B-like isoform X1 [K15015]
- 123512674: amino acid transporter AVT1B-like [K15015]
- 123512714: amino acid transporter AVT1B-like [K15015]
- 123520274: amino acid transporter AVT1J-like [K15015]
- 123505819: uncharacterized protein LOC123505819 [K05193]
- 123509455: uncharacterized protein LOC123509455 [K05193]
- 123511912: uncharacterized protein LOC123511912 [K05193]
- 123503192: glycine receptor subunit alpha-2-like [K05195]
- 123515136: uncharacterized protein LOC123515136 isoform X1 [K05195]
- 123517614: glycine receptor subunit alpha-2-like isoform X1 [K05195]
- 123504883: LOW QUALITY PROTEIN: uncharacterized protein LOC123504883 [K05196]
- 123511457: uncharacterized protein LOC123511457 [K05196]
- 123515890: uncharacterized protein LOC123515890 [K05196]
- 123499126: sodium-dependent nutrient amino acid transporter 1-like isoform X1 [K05038]
- 123508356: sodium- and chloride-dependent glycine transporter 1-like isoform X1 [K05038]
- 123509385: sodium- and chloride-dependent glycine transporter 2-like isoform X1 [K05038]
- 123511439: sodium-dependent nutrient amino acid transporter 1-like [K05038]
- 123515126: sodium- and chloride-dependent glycine transporter 1-like [K05038]
- 123515418: LOW QUALITY PROTEIN: sodium- and chloride-dependent glycine transporter 1-like [K05038]
- 123515506: sodium- and chloride-dependent glycine transporter 2-like [K05038]
- 123515507: sodium- and chloride-dependent glycine transporter 1-like [K05038]
- 123515639: sodium- and chloride-dependent glycine transporter 2-like [K05038]
- 123515679: sodium- and chloride-dependent glycine transporter 1-like [K05038]
- 123515984: sodium- and chloride-dependent glycine transporter 1-like isoform X1 [K05038]
- 123516973: LOW QUALITY PROTEIN: sodium- and chloride-dependent glycine transporter 2-like [K05038]
- 123517566: sodium-dependent proline transporter-like isoform X1 [K05038]
- 123517647: sodium-dependent nutrient amino acid transporter 1-like isoform X1 [K05038]
- 123517742: LOW QUALITY PROTEIN: sodium-dependent nutrient amino acid transporter 1-like [K05038]
- 123519300: sodium- and chloride-dependent neutral and basic amino acid transporter B(0+)-like isoform X1 [K05038]
- 123520694: sodium- and chloride-dependent glycine transporter 2-like [K05038]
- 123502782: uncharacterized protein LOC123502782 [K04129]
- mAChR-A (123508776): muscarinic acetylcholine receptor DM1-like isoform X1 [K04131]
- mAChR-B (123516425): muscarinic acetylcholine receptor gar-2-like isoform X1 [K04131]
- 123505185: neuronal acetylcholine receptor subunit alpha-10-like [K04809]
- 123515552: acetylcholinesterase-like [K01049; EC 3.1.1.7]
- ChT (123510646): high-affinity choline transporter 1-like isoform X1 [K14387]
- 123515983: high-affinity choline transporter 1-like isoform X1 [K14387]
- 123519580: high-affinity choline transporter 1-like [K14387]
- ChAT (123510419): LOW QUALITY PROTEIN: choline O-acetyltransferase-like [K00623; EC 2.3.1.6]
- VAChT (123510450): vesicular acetylcholine transporter-like [K14636]
- 123503230: LOW QUALITY PROTEIN: dopamine receptor 1-like [K04144]
- 123510218: guanine nucleotide-binding protein G(s) subunit alpha-like [K04633]
- Dop2R (123504466): dopamine D2-like receptor [K04145]
- DAT (123513149): sodium-dependent dopamine transporter-like [K05036]
- 123506621: synaptic vesicular amine transporter-like [K08155]
- 123513518: synaptic vesicular amine transporter-like [K08155]
- 5-HT2A (123507123): 5-hydroxytryptamine receptor 2B-like [K04157]
- 5-HT2B (123510735): 5-hydroxytryptamine receptor 2B-like [K04157]
- 123503247: 5-hydroxytryptamine receptor 4-like [K04160]
- 123514651: 5-hydroxytryptamine receptor 1-like isoform X1 [K04163]
- 123501576: 5-hydroxytryptamine receptor-like [K04153]
- 123515238: 5-hydroxytryptamine receptor-like [K04153]
- 123498062: sodium-dependent serotonin transporter-like [K05037]
- 123510133: uncharacterized protein LOC123510133 [K04135]
- 123506501: protein trapped in endoderm-1-like [K04136]
- 123510212: adenosine receptor A2a-like isoform X1 [K04136]
- 123516531: alpha-1B adrenergic receptor-like [K04136]
- 123499912: 5-hydroxytryptamine receptor 1-like [K04137]
- 123517432: beta-1 adrenergic receptor-like [K04141]
- 123498785: beta-3 adrenergic receptor-like [K04142]
- 123513730: sodium-dependent noradrenaline transporter-like [K05035]
- 123500075: LOW QUALITY PROTEIN: histamine H1 receptor-like [K04149]
- 123499980: LOW QUALITY PROTEIN: alpha-1B adrenergic receptor-like [K04265]
- AdoR (123516859): uncharacterized protein LOC123516859 isoform X1 [K04266]
- 123514637: LOW QUALITY PROTEIN: G-protein coupled receptor moody-like [K04214]
- 123508583: uncharacterized protein LOC123508583 [K04216]
- 123509877: tachykinin-like peptides receptor 99D isoform X1 [K04224]
- 123513655: tachykinin-like peptides receptor 99D [K04224]
- 123513665: QRFP-like peptide receptor isoform X1 [K04224]
- 123517960: tachykinin-like peptides receptor 86C isoform X1 [K04224]
- 123519579: tachykinin-like peptides receptor 86C isoform X1 [K04224]
